Molybdopterin biosynthesis in Streptomyces genisteinicus

Class: Cofactor biosynthesis. Proteins placed by automatic annotation (unreviewed entries).

Member: molybdopterin molybdotransferase (EC 2.10.1.1). Genes: IAG43_12990 (A0A7H0HT92), IAG43_16100 (A0A7H0HUQ6)
  adenylyl-molybdopterin + molybdate = Mo-molybdopterin + AMP + H(+) [RHEA:35047]
Member: GTP 3',8-cyclase (EC 4.1.99.22). Genes: moaA (IAG43_06650, A0A7H0HQ31)
  GTP + AH2 + S-adenosyl-L-methionine = (8S)-3',8-cyclo-7,8-dihydroguanosine 5'-triphosphate + 5'-deoxyadenosine + L-methionine + A + H(+) [RHEA:49576]
Member: cyclic pyranopterin monophosphate synthase (EC 4.6.1.17). Genes: moaC (IAG43_12985, A0A7H0HT91)
  (8S)-3',8-cyclo-7,8-dihydroguanosine 5'-triphosphate = cyclic pyranopterin phosphate + diphosphate [RHEA:49580]
Other members. Genes: IAG43_12980 (A0A7H0I3L1)
